Pathway: ABC transporters - Pseudoalteromonas espejiana
KEGG pathway pea02010
Organism: Pseudoalteromonas espejiana (Prokaryotes > Bacteria > other Gammaproteobacteria > Pseudoalteromonas)
Genes are placed on KEGG's reference pathway by orthology. The organism may not use every step.
Class: Environmental Information Processing > Membrane transport

Interactions and regulation (reference wiring, genes placed by orthology):
* Key: -> activation, -| inhibition, => induced expression, =| repressed expression, --- binding, -+- dissociation, ..> indirect effect, -/- lost interaction, ... state change.
* Orthophosphate is linked to the complex of pstB + pstA + pstC + pstS (relation type not given)
* Sodium cation is linked to the complex of natA + natB (relation type not given)
* Fe3+ is linked to the complex of afuC + afuB + afuA/PESP_a1513 [afuA] (relation type not given)
* Molybdate is linked to the complex of modF + modC + modB + modA (relation type not given)
* Lipoprotein is linked to the complex of lolD + lolE (relation type not given)
* Lipopolysaccharide is linked to the complex of lptB + lptG + lptF (relation type not given)
* Heme is linked to the complex of ccmA + ccmB + ccmC (relation type not given)
* Maltose/Maltodextrin is linked to malK (relation type not given)
* Betaine/Choline/L-Proline is linked to proX (relation type not given)
* Galactose oligosaccharide/Cyclomaltodextrin/Maltodextrin is linked to malK (relation type not given)
* L-Valine/L-Leucine/L-Isoleucine is linked to the complex of livF + livG + livM + livH + livK (relation type not given)
* Mannitol/D-Sorbitol is linked to the complex of malK + smoG + smoF + smoE (relation type not given)
* alpha,alpha-Trehalose/Maltose is linked to malK (relation type not given)
* Phospholipid is linked to the complex of mlaF + mlaE + mlaC + mlaD + mlaB (relation type not given)
* Vitamin B12 is linked to btuF (relation type not given)
* Adenosine/Inosine/Uridine is linked to the complex of PESP_b0350 [bmpA] + PESP_b0349 [nupC] + PESP_b0347 [nupA] + PESP_b0348 [nupB] (relation type not given)
* AI-2/D-Ribose/D-Xylose is linked to rbsB (relation type not given)

Genes:
* modA (PESP_a1607): molybdate transport system substrate-binding protein [K02020]
* modB (PESP_a1609): molybdate transport system permease protein [K02018]
* modC (PESP_a1610): molybdate transport system ATP-binding protein [K02017; EC 7.3.2.5]
* modF (PESP_a0306): molybdate transport system ATP-binding protein [K05776]
* PESP_a1513: hypothetical protein [K02012]
* afuA (PESP_a2022): iron(III) transport system substrate-binding protein [K02012]
* afuA (PESP_a3395): iron(III) transport system substrate-binding protein [K02012]
* afuB (PESP_a2023): iron(III) transport system permease protein [K02011]
* afuB (PESP_a3394): iron(III) transport system permease protein [K02011]
* afuC (PESP_a2025): iron(III) transport system ATP-binding protein [K02010; EC 7.2.2.7]
* afuC (PESP_a3393): iron(III) transport system ATP-binding protein [K02010; EC 7.2.2.7]
* proX (PESP_a2362): glycine betaine/proline transport system substrate-binding protein [K02002]
* malK (PESP_a1936): multiple sugar transport system ATP-binding protein [K10111; EC 7.5.2.-]
* smoE (PESP_a1931): sorbitol/mannitol transport system substrate-binding protein [K10227]
* smoF (PESP_a1933): sorbitol/mannitol transport system permease protein [K10228]
* smoG (PESP_a1934): sorbitol/mannitol transport system permease protein [K10229]
* mlaC (PESP_a2493): phospholipid transport system substrate-binding protein [K07323]
* mlaC (PESP_a3337): phospholipid transport system substrate-binding protein [K07323]
* mlaD (PESP_a3338): phospholipid/cholesterol/gamma-HCH transport system substrate-binding protein [K02067]
* mlaE (PESP_a3340): phospholipid/cholesterol/gamma-HCH transport system permease protein [K02066]
* mlaB (PESP_a3336): phospholipid transport system transporter-binding protein [K07122]
* mlaF (PESP_a3341): phospholipid/cholesterol/gamma-HCH transport system ATP-binding protein [K02065]
* PESP_b0350: simple sugar transport system substrate-binding protein [K07335]
* PESP_b0348: simple sugar transport system permease protein [K23535]
* PESP_b0349: simple sugar transport system permease protein [K23536]
* PESP_b0347: simple sugar transport system ATP-binding protein [K23537]
* rbsB (PESP_a3207): ribose transport system substrate-binding protein [K10439]
* pstS (PESP_a2028): phosphate transport system substrate-binding protein [K02040]
* pstS (PESP_a3115): phosphate transport system substrate-binding protein [K02040]
* pstC (PESP_a3494): phosphate transport system permease protein [K02037]
* pstA (PESP_a3493): phosphate transport system permease protein [K02038]
* pstB (PESP_a3492): phosphate transport system ATP-binding protein [K02036; EC 7.3.2.1]
* livK (PESP_a3129): branched-chain amino acid transport system substrate-binding protein [K01999]
* livH (PESP_a3126): branched-chain amino acid transport system permease protein [K01997]
* livM (PESP_a3127): branched-chain amino acid transport system permease protein [K01998]
* livG (PESP_a3124): branched-chain amino acid transport system ATP-binding protein [K01995]
* livF (PESP_a3130): branched-chain amino acid transport system ATP-binding protein [K01996]
* dppA (PESP_a2674): dipeptide transport system substrate-binding protein [K19226]
* dppB (PESP_a2676): dipeptide transport system permease protein [K19227]
* dppC (PESP_a2677): dipeptide transport system permease protein [K19228]
* dppD (PESP_a2678): dipeptide transport system ATP-binding protein [K19229]
* dppF (PESP_a2679): dipeptide transport system ATP-binding protein [K19230]
* btuF (PESP_a0680): vitamin B12 transport system substrate-binding protein [K06858]
* natB (PESP_a2038): sodium transport system permease protein [K09696]
* natA (PESP_a2039): sodium transport system ATP-binding protein [K09697; EC 7.2.2.4]
* lolE (PESP_a1789): lipoprotein-releasing system permease protein [K09808]
* lolE (PESP_a1791): lipoprotein-releasing system permease protein [K09808]
* lolD (PESP_a1790): lipoprotein-releasing system ATP-binding protein [K09810; EC 7.6.2.-]
* ccmD (PESP_a2784): heme exporter protein D [K02196]
* ccmC (PESP_a2785): heme exporter protein C [K02195]
* ccmB (PESP_a2786): heme exporter protein B [K02194]
* ccmA (PESP_a2787): heme exporter protein A [K02193; EC 7.6.2.5]
* lptF (PESP_a0796): lipopolysaccharide export system permease protein [K07091]
* lptG (PESP_a0797): lipopolysaccharide export system permease protein [K11720]
* lptB (PESP_a3348): lipopolysaccharide export system ATP-binding protein [K06861; EC 7.5.2.5]
* ftsX (PESP_a3438): cell division transport system permease protein [K09811]
* ftsE (PESP_a3439): cell division transport system ATP-binding protein [K09812]
* msbA (PESP_a2078): ATP-binding cassette, subfamily B, bacterial MsbA [K11085; EC 7.5.2.6]
* raxB (PESP_a3870): ATP-binding cassette, subfamily B, bacterial RaxB [K13409]
* PESP_a1700: ATP-binding cassette, subfamily B, bacterial [K24821]
* PESP_a2127: ATP-binding cassette, subfamily B, bacterial [K18893]
* lapB (PESP_a2909): ATP-binding cassette, subfamily C, bacterial LapB [K12541]
* cydC (PESP_a2639): ATP-binding cassette, subfamily C, bacterial CydC [K16012]
* cydD (PESP_a2638): ATP-binding cassette, subfamily C, bacterial CydD [K16013]
